# Protein homeostasis > ubiquitin-proteasome system > 26S proteasome > 19S regulatory particle

Organism: Salvia bowleyana
Source: MapMan bin assignment (PLAZA 5.0)

Protein homeostasis > ubiquitin-proteasome system > 26S proteasome > 19S regulatory particle > ATPase components (9):
SalBow2G3044 SalBow2G3244 SalBow3G4258 SalBow4G3250 SalBow5G1257 SalBow6G0567 SalBow6G2237 SalBow6G4408 SalBow7G1008

Protein homeostasis > ubiquitin-proteasome system > 26S proteasome > 19S regulatory particle > non-ATPase components (24):
- SalBow7G0126
- SalBow6G6156
- SalBow1G3548
- SalBow8G3215
- SalBow1G6245
- SalBow6G5012
- SalBow1G6307
- SalBow8G5288
- SalBow3G4338
- SalBow1G3689
- SalBow1G1663
- SalBow8G0471
- SalBow8G2557
- SalBow1G6727
- SalBow1G2878
- SalBow5G2462
- SalBow6G1715
- SalBow7G1304
- SalBow3G0794
- SalBow1G0946
- SalBow8G0552
- SalBow8G5190
- SalBow5G0567
- SalBow5G4362

Identifier: 19.2.5.2
Parent bin: Protein homeostasis > ubiquitin-proteasome system > 26S proteasome
Child terms with annotated genes: Protein homeostasis > ubiquitin-proteasome system > 26S proteasome > 19S regulatory particle > ATPase components (9); Protein homeostasis > ubiquitin-proteasome system > 26S proteasome > 19S regulatory particle > non-ATPase components (24)
